L-threonine biosynthesis in Mycolicibacterium chlorophenolicum

Class: Amino-acid biosynthesis. Proteins placed by automatic annotation (unreviewed entries).

Sub-pathway: L-threonine from L-aspartate
Step 1 of 5: aspartate kinase (EC 2.7.2.4). Genes: ask (MCHLDSM_04852, A0A0J6VI77)
  L-aspartate + ATP = 4-phospho-L-aspartate + ADP [RHEA:23776]
Step 2 of 5: aspartate-semialdehyde dehydrogenase (EC 1.2.1.11). Genes: asd (MCHLDSM_04851, A0A0J6VKH3)
  L-aspartate 4-semialdehyde + phosphate + NADP(+) = 4-phospho-L-aspartate + NADPH + H(+) [RHEA:24284]
Step 3 of 5: homoserine dehydrogenase (EC 1.1.1.3). Genes: hom (MCHLDSM_06350, A0A0J6VBK7)
  L-homoserine + NAD(+) = L-aspartate 4-semialdehyde + NADH + H(+) [RHEA:15757]
  L-homoserine + NADP(+) = L-aspartate 4-semialdehyde + NADPH + H(+) [RHEA:15761]
Step 4 of 5: homoserine kinase (EC 2.7.1.39). Genes: thrB_2 (MCHLDSM_06348, A0A0J6V8E2)
  L-homoserine + ATP = O-phospho-L-homoserine + ADP + H(+) [RHEA:13985]
Step 5 of 5: threonine synthase (EC 4.2.3.1). Genes: thrC (MCHLDSM_06349, A0A0J6Y1K4)
  O-phospho-L-homoserine + H2O = L-threonine + phosphate [RHEA:10840]
